Organism: Solanum lycopersicum
Source: MapMan bin assignment (MapMan store resource 539)

Genes assigned to this bin (2):
- LOC101249196 (DNA-directed RNA polymerases IV and V subunit 2-like)
- Solyc03g110880

MapMan bin: RNA biosynthesis > DNA-dependent RNA polymerase complexes > RNA polymerase IV complex > subunit NRPD2
Identifier: 15.1.4.2
Parent bin: RNA biosynthesis > DNA-dependent RNA polymerase complexes > RNA polymerase IV complex
